A KEGG organism pathway
Organism: Athene noctua (little owl) (Eukaryotes > Animals > Birds > Strigiformes)
Projected from a reference pathway through KEGG orthologs, so not all of it need apply to this organism.
Only part of this genome's gene assignments is listed here.

Reaction sequence 1:
1. Acetyl-[acyl-carrier protein] + Malonyl-[acyl-carrier protein] => Acetoacetyl-[acp]. Acetyl-[acyl-carrier protein] + Malonyl-[acyl-carrier protein] <=> Acetoacetyl-[acp] + CO2 + Acyl-carrier protein (R04355, EC 2.3.1.179, 2.3.1.85). Catalysed by fatty acid synthase, animal type: FASN (141968099); 3-oxoacyl-[acyl-carrier-protein] synthase II: OXSM (141958065).
2. Acetoacetyl-[acp] <=> (3R)-3-Hydroxybutanoyl-[acyl-carrier protein]. (3R)-3-Hydroxybutanoyl-[acyl-carrier protein] + NADP+ <=> Acetoacetyl-[acp] + NADPH + H+ (R04533, EC 2.3.1.85). Catalysed by fatty acid synthase, animal type: FASN.
3. (3R)-3-Hydroxybutanoyl-[acyl-carrier protein] <=> But-2-enoyl-[acyl-carrier protein]. (3R)-3-Hydroxybutanoyl-[acyl-carrier protein] <=> But-2-enoyl-[acyl-carrier protein] + H2O (R04428, EC 2.3.1.85, 4.2.1.-). Catalysed by fatty acid synthase, animal type: FASN; 3-hydroxyacyl-thioester dehydratase, animal type: HTD2 (141964131).
4. But-2-enoyl-[acyl-carrier protein] <=> Butyryl-[acp]. Butyryl-[acp] + NADP+ <=> But-2-enoyl-[acyl-carrier protein] + NADPH + H+ (R04430, EC 2.3.1.85, 1.3.1.-). Catalysed by fatty acid synthase, animal type: FASN; mitochondrial enoyl-[acyl-carrier protein] reductase / trans-2-enoyl-CoA reductase: MECR (141969978).
5. Butyryl-[acp] + Malonyl-[acyl-carrier protein] => 3-Oxohexanoyl-[acp]. Butyryl-[acp] + Malonyl-[acyl-carrier protein] <=> 3-Oxohexanoyl-[acp] + CO2 + Acyl-carrier protein (R04952, EC 2.3.1.179, 2.3.1.85). Catalysed by fatty acid synthase, animal type: FASN; 3-oxoacyl-[acyl-carrier-protein] synthase II: OXSM.
6. 3-Oxohexanoyl-[acp] <=> (3R)-3-Hydroxyhexanoyl-[acyl-carrier protein]. (3R)-3-Hydroxyhexanoyl-[acyl-carrier protein] + NADP+ <=> 3-Oxohexanoyl-[acp] + NADPH + H+ (R04953, EC 2.3.1.85). Catalysed by fatty acid synthase, animal type: FASN.
7. (3R)-3-Hydroxyhexanoyl-[acyl-carrier protein] <=> trans-Hex-2-enoyl-[acp]. (3R)-3-Hydroxyhexanoyl-[acyl-carrier protein] <=> trans-Hex-2-enoyl-[acp] + H2O (R04954, EC 2.3.1.85, 4.2.1.-). Catalysed by fatty acid synthase, animal type: FASN; 3-hydroxyacyl-thioester dehydratase, animal type: HTD2.
8. trans-Hex-2-enoyl-[acp] <=> Hexanoyl-[acp]. Hexanoyl-[acp] + NADP+ <=> trans-Hex-2-enoyl-[acp] + NADPH + H+ (R04956, EC 2.3.1.85, 1.3.1.-). Catalysed by fatty acid synthase, animal type: FASN; mitochondrial enoyl-[acyl-carrier protein] reductase / trans-2-enoyl-CoA reductase: MECR.
9. Hexanoyl-[acp] + Malonyl-[acyl-carrier protein] => 3-Oxooctanoyl-[acp]. Hexanoyl-[acp] + Malonyl-[acyl-carrier protein] <=> 3-Oxooctanoyl-[acp] + CO2 + Acyl-carrier protein (R04957, EC 2.3.1.179, 2.3.1.85). Catalysed by fatty acid synthase, animal type: FASN; 3-oxoacyl-[acyl-carrier-protein] synthase II: OXSM.
10. 3-Oxooctanoyl-[acp] <=> (3R)-3-Hydroxyoctanoyl-[acyl-carrier protein]. (3R)-3-Hydroxyoctanoyl-[acyl-carrier protein] + NADP+ <=> 3-Oxooctanoyl-[acp] + NADPH + H+ (R04536, EC 2.3.1.85). Catalysed by fatty acid synthase, animal type: FASN.
11. (3R)-3-Hydroxyoctanoyl-[acyl-carrier protein] <=> trans-Oct-2-enoyl-[acp]. (3R)-3-Hydroxyoctanoyl-[acyl-carrier protein] <=> trans-Oct-2-enoyl-[acp] + H2O (R04537, EC 2.3.1.85, 4.2.1.-). Catalysed by fatty acid synthase, animal type: FASN; 3-hydroxyacyl-thioester dehydratase, animal type: HTD2.
12. trans-Oct-2-enoyl-[acp] <=> Octanoyl-[acp]. Octanoyl-[acp] + NADP+ <=> trans-Oct-2-enoyl-[acp] + NADPH + H+ (R04959, EC 2.3.1.85, 1.3.1.-). Catalysed by fatty acid synthase, animal type: FASN; mitochondrial enoyl-[acyl-carrier protein] reductase / trans-2-enoyl-CoA reductase: MECR.
13. Octanoyl-[acp] + Malonyl-[acyl-carrier protein] => 3-Oxodecanoyl-[acp]. Octanoyl-[acp] + Malonyl-[acyl-carrier protein] <=> 3-Oxodecanoyl-[acp] + CO2 + Acyl-carrier protein (R04960, EC 2.3.1.179, 2.3.1.85). Catalysed by fatty acid synthase, animal type: FASN; 3-oxoacyl-[acyl-carrier-protein] synthase II: OXSM.
14. 3-Oxodecanoyl-[acp] <=> (3R)-3-Hydroxydecanoyl-[acyl-carrier protein]. (3R)-3-Hydroxydecanoyl-[acyl-carrier protein] + NADP+ <=> 3-Oxodecanoyl-[acp] + NADPH (R04534, EC 2.3.1.85). Catalysed by fatty acid synthase, animal type: FASN.
15. (3R)-3-Hydroxydecanoyl-[acyl-carrier protein] <=> trans-Dec-2-enoyl-[acp]. (3R)-3-Hydroxydecanoyl-[acyl-carrier protein] <=> trans-Dec-2-enoyl-[acp] + H2O (R04535, EC 2.3.1.85, 4.2.1.-). Catalysed by fatty acid synthase, animal type: FASN; 3-hydroxyacyl-thioester dehydratase, animal type: HTD2.
16. trans-Dec-2-enoyl-[acp] <=> Decanoyl-[acp]. Decanoyl-[acp] + NADP+ <=> trans-Dec-2-enoyl-[acp] + NADPH + H+ (R04962, EC 2.3.1.85, 1.3.1.-). Catalysed by fatty acid synthase, animal type: FASN; mitochondrial enoyl-[acyl-carrier protein] reductase / trans-2-enoyl-CoA reductase: MECR.
17. Decanoyl-[acp] + Malonyl-[acyl-carrier protein] => 3-Oxododecanoyl-[acp]. Decanoyl-[acp] + Malonyl-[acyl-carrier protein] <=> 3-Oxododecanoyl-[acp] + CO2 + Acyl-carrier protein (R04963, EC 2.3.1.179, 2.3.1.85). Catalysed by fatty acid synthase, animal type: FASN; 3-oxoacyl-[acyl-carrier-protein] synthase II: OXSM.
18. 3-Oxododecanoyl-[acp] <=> (3R)-3-Hydroxydodecanoyl-[acyl-carrier protein]. (3R)-3-Hydroxydodecanoyl-[acyl-carrier protein] + NADP+ <=> 3-Oxododecanoyl-[acp] + NADPH + H+ (R04964, EC 2.3.1.85). Catalysed by fatty acid synthase, animal type: FASN.
19. (3R)-3-Hydroxydodecanoyl-[acyl-carrier protein] <=> trans-Dodec-2-enoyl-[acp]. (3R)-3-Hydroxydodecanoyl-[acyl-carrier protein] <=> trans-Dodec-2-enoyl-[acp] + H2O (R04965, EC 2.3.1.85, 4.2.1.-). Catalysed by fatty acid synthase, animal type: FASN; 3-hydroxyacyl-thioester dehydratase, animal type: HTD2.
20. trans-Dodec-2-enoyl-[acp] <=> Dodecanoyl-[acyl-carrier protein]. Dodecanoyl-[acyl-carrier protein] + NADP+ <=> trans-Dodec-2-enoyl-[acp] + NADPH + H+ (R04725, EC 2.3.1.85, 1.3.1.-). Catalysed by fatty acid synthase, animal type: FASN; mitochondrial enoyl-[acyl-carrier protein] reductase / trans-2-enoyl-CoA reductase: MECR.
21. Dodecanoyl-[acyl-carrier protein] + Malonyl-[acyl-carrier protein] => 3-Oxotetradecanoyl-[acp]. Dodecanoyl-[acyl-carrier protein] + Malonyl-[acyl-carrier protein] <=> 3-Oxotetradecanoyl-[acp] + CO2 + Acyl-carrier protein (R04726, EC 2.3.1.179, 2.3.1.85). Catalysed by fatty acid synthase, animal type: FASN; 3-oxoacyl-[acyl-carrier-protein] synthase II: OXSM.
22. 3-Oxotetradecanoyl-[acp] <=> (3R)-3-Hydroxytetradecanoyl-[acyl-carrier protein]. (3R)-3-Hydroxytetradecanoyl-[acyl-carrier protein] + NADP+ <=> 3-Oxotetradecanoyl-[acp] + NADPH + H+ (R04566, EC 2.3.1.85). Catalysed by fatty acid synthase, animal type: FASN.
23. (3R)-3-Hydroxytetradecanoyl-[acyl-carrier protein] <=> trans-Tetradec-2-enoyl-[acp]. (3R)-3-Hydroxytetradecanoyl-[acyl-carrier protein] <=> trans-Tetradec-2-enoyl-[acp] + H2O (R04568, EC 2.3.1.85, 4.2.1.-). Catalysed by fatty acid synthase, animal type: FASN; 3-hydroxyacyl-thioester dehydratase, animal type: HTD2.
24. trans-Tetradec-2-enoyl-[acp] <=> Tetradecanoyl-[acp]. Tetradecanoyl-[acp] + NADP+ <=> trans-Tetradec-2-enoyl-[acp] + NADPH + H+ (R04967, EC 2.3.1.85, 1.3.1.-). Catalysed by fatty acid synthase, animal type: FASN; mitochondrial enoyl-[acyl-carrier protein] reductase / trans-2-enoyl-CoA reductase: MECR.
25. Tetradecanoyl-[acp] + Malonyl-[acyl-carrier protein] => 3-Oxohexadecanoyl-[acp]. Tetradecanoyl-[acp] + Malonyl-[acyl-carrier protein] <=> 3-Oxohexadecanoyl-[acp] + CO2 + Acyl-carrier protein (R04968, EC 2.3.1.179, 2.3.1.85). Catalysed by fatty acid synthase, animal type: FASN; 3-oxoacyl-[acyl-carrier-protein] synthase II: OXSM.
26. 3-Oxohexadecanoyl-[acp] <=> (3R)-3-Hydroxypalmitoyl-[acyl-carrier protein]. (3R)-3-Hydroxypalmitoyl-[acyl-carrier protein] + NADP+ <=> 3-Oxohexadecanoyl-[acp] + NADPH + H+ (R04543, EC 2.3.1.85). Catalysed by fatty acid synthase, animal type: FASN.
27. (3R)-3-Hydroxypalmitoyl-[acyl-carrier protein] <=> trans-Hexadec-2-enoyl-[acp]. (3R)-3-Hydroxypalmitoyl-[acyl-carrier protein] <=> trans-Hexadec-2-enoyl-[acp] + H2O (R04544, EC 2.3.1.85, 4.2.1.-). Catalysed by fatty acid synthase, animal type: FASN; 3-hydroxyacyl-thioester dehydratase, animal type: HTD2.
28. trans-Hexadec-2-enoyl-[acp] <=> Hexadecanoyl-[acp]. Hexadecanoyl-[acp] + NADP+ <=> trans-Hexadec-2-enoyl-[acp] + NADPH + H+ (R04970, EC 2.3.1.85, 1.3.1.-). Catalysed by fatty acid synthase, animal type: FASN; mitochondrial enoyl-[acyl-carrier protein] reductase / trans-2-enoyl-CoA reductase: MECR.

Reaction sequence 2:
1. Acetyl-CoA <=> Malonyl-CoA. ATP + Acetyl-CoA + HCO3- <=> ADP + Orthophosphate + Malonyl-CoA (R00742, EC 6.4.1.2). Catalysed by acetyl-CoA carboxylase / biotin carboxylase 2: ACACB (141967615); acetyl-CoA carboxylase / biotin carboxylase 1: ACACA (141968339).
2. Malonyl-CoA => Malonyl-[acyl-carrier protein]. Malonyl-CoA + Acyl-carrier protein <=> CoA + Malonyl-[acyl-carrier protein] (R01626, EC 2.3.1.85). Catalysed by fatty acid synthase, animal type: FASN.
3. From the substrate of step 1: Acetyl-CoA => Acetyl-[acyl-carrier protein]. Acetyl-CoA + Acyl-carrier protein <=> CoA + Acetyl-[acyl-carrier protein] (R01624, EC 2.3.1.85). Catalysed by fatty acid synthase, animal type: FASN.
4. Acetyl-[acyl-carrier protein] + Malonyl-[acyl-carrier protein] => Acetoacetyl-[acp]. Reaction R04355 (FASN, OXSM), as in step 1 of reaction sequence 1.

Further reactions:
  Hexadecanoic acid => Palmitoyl-CoA. ATP + Hexadecanoic acid + CoA <=> AMP + Palmitoyl-CoA + Diphosphate (R01280, EC 6.2.1.3). Catalysed by long-chain-fatty-acid---CoA ligase: ACSL1 (141960398), ACSL5 (141961506), ACSL3 (141962983), ACSL4 (141964631), ACSL6 (141965259); long-chain-fatty-acid---CoA ligase: ACSBG1 (141965337), ACSBG2 (141971049).
  Acyl-[acyl-carrier protein] + Malonyl-[acyl-carrier protein] => 3-Oxoacyl-[acyl-carrier protein]. Acyl-[acyl-carrier protein] + Malonyl-[acyl-carrier protein] <=> 3-Oxoacyl-[acyl-carrier protein] + CO2 + Acyl-carrier protein (R02768, EC 2.3.1.179). Catalysed by 3-oxoacyl-[acyl-carrier-protein] synthase II: OXSM.
  (3R)-3-Hydroxyacyl-[acyl-carrier protein] <=> trans-2,3-Dehydroacyl-[acyl-carrier protein]. (3R)-3-Hydroxyacyl-[acyl-carrier protein] <=> trans-2,3-Dehydroacyl-[acyl-carrier protein] + H2O (R10208, EC 4.2.1.-). Catalysed by 3-hydroxyacyl-thioester dehydratase, animal type: HTD2.
  trans-2,3-Dehydroacyl-[acyl-carrier protein] <=> Acyl-[acyl-carrier protein]. Acyl-[acyl-carrier protein] + NADP+ <=> trans-2,3-Dehydroacyl-[acyl-carrier protein] + NADPH + H+ (R01404, EC 1.3.1.-). Catalysed by fatty acid synthase, animal type: FASN; mitochondrial enoyl-[acyl-carrier protein] reductase / trans-2-enoyl-CoA reductase: MECR.
  Hexadecanoyl-[acp] + Malonyl-[acyl-carrier protein] => 3-Oxostearoyl-[acp]. Hexadecanoyl-[acp] + Malonyl-[acyl-carrier protein] <=> 3-Oxostearoyl-[acp] + Acyl-carrier protein + CO2 (R07762, EC 2.3.1.179). Catalysed by 3-oxoacyl-[acyl-carrier-protein] synthase II: OXSM.
  Octanoyl-[acp] => Octanoic acid. Octanoyl-[acp] + H2O <=> Acyl-carrier protein + Octanoic acid (R08157, EC 3.1.2.21). Catalysed by medium-chain acyl-[acyl-carrier-protein] hydrolase: OLAH (141957045).
  Decanoyl-[acp] => Decanoic acid. Decanoyl-[acp] + H2O <=> Acyl-carrier protein + Decanoic acid (R08158, EC 3.1.2.21). Catalysed by medium-chain acyl-[acyl-carrier-protein] hydrolase: OLAH.
  Dodecanoyl-[acyl-carrier protein] => Dodecanoic acid. Dodecanoyl-[acyl-carrier protein] + H2O <=> Acyl-carrier protein + Dodecanoic acid (R04014, EC 3.1.2.21). Catalysed by medium-chain acyl-[acyl-carrier-protein] hydrolase: OLAH.
  Tetradecanoyl-[acp] => Tetradecanoic acid. Tetradecanoyl-[acp] + H2O <=> Acyl-carrier protein + Tetradecanoic acid (R08159, EC 3.1.2.14). Catalysed by fatty acid synthase, animal type: FASN.
  Hexadecanoyl-[acp] => Hexadecanoic acid. Hexadecanoyl-[acp] + H2O <=> Acyl-carrier protein + Hexadecanoic acid (R01706, EC 2.3.1.85). Catalysed by fatty acid synthase, animal type: FASN.
  Malonyl-CoA + Acetyl-CoA => Long-chain fatty acid. Acetyl-CoA + n Malonyl-CoA + 2n NADPH + 2n H+ <=> Long-chain fatty acid + n CO2 + 2n NADP+ + (n+1) CoA + n H2O (R05188, EC 2.3.1.85). Catalysed by fatty acid synthase, animal type: FASN.
  Long-chain fatty acid => Long-chain acyl-CoA. ATP + Long-chain fatty acid + CoA <=> AMP + Diphosphate + Long-chain acyl-CoA (R00390, EC 6.2.1.3). Catalysed by long-chain-fatty-acid---CoA ligase: ACSL1, ACSL5, ACSL3, ACSL4, ACSL6; long-chain-fatty-acid---CoA ligase: ACSBG1, ACSBG2.
  Long-chain acyl-[acyl-carrier protein] => Long-chain fatty acid. Long-chain acyl-[acyl-carrier protein] + H2O <=> Acyl-carrier protein + Long-chain fatty acid (R12329, EC 3.1.2.21). Catalysed by medium-chain acyl-[acyl-carrier-protein] hydrolase: OLAH.

The pathway described above: Fatty acid biosynthesis - Athene noctua (little owl)
KEGG pathway anoc00061
Class: Metabolism > Lipid metabolism

Modules complete in this genome:
  beta-Oxidation, acyl-CoA synthesis (M00086)
  Fatty acid biosynthesis, initiation (M00082)
  Fatty acid biosynthesis, elongation (M00083)
